AGORA2 Coprococcus comes ATCC 27758: Butanoate metabolism
Organism: Coprococcus comes ATCC 27758
6 reactions and 4 genes.

1. (S)-3-Hydroxybutanoyl-coa[c] 3-epimerase (3HBCOAE), EC 5.1.2.3
   (S)-3-hydroxybutanoyl-CoA(4-) ⇌ (R)-3-hydroxybutanoyl-CoA(4-)  (cytosol)
   MetaNetX MNXR6494

2. acyl-CoA dehydrogenase (butanoyl-CoA) (ACOAD1i)
   crotonoyl-CoA(4-) + H+ + NADH → Butanoyl-CoA + NAD+  (cytosol)
   Genes: 470146.3.peg.1558

3. Conversion of crotonoyl-CoA to butyryl-CoA by Bcd-Etf complex (BTCOADH)
   crotonoyl-CoA(4-) + Oxidized ferredoxin + 2 H+ + 2 NADH ⇌ Butanoyl-CoA + Reduced ferredoxin + 2 NAD+  (cytosol)

4. Phosphate butyryltransferase (EC 2.3.1.19) (PBUTT)
   Butanoyl-CoA + phosphate ⇌ Butanoyl phosphate + CoA  (cytosol)
   Genes: 470146.3.peg.1562
   MetaNetX MNXR5821

5. Butyrate kinase, reversible (BUTKr), EC 2.7.2.7
   ATP + Butyrate ⇌ ADP + Butanoyl phosphate  (cytosol)
   Genes: 470146.3.peg.1563 and 470146.3.peg.1564
   MetaNetX MNXR6040

6. Ferredoxin:NAD oxidoreductase, generating a proton motive force (FDNADOX_H), EC 1.18.1.3
   Reduced ferredoxin [cytosol] + NAD+ [cytosol] ⇌ Oxidized ferredoxin [cytosol] + H+ [extracellular space] + NADH [cytosol]

Genes: 470146.3.peg.1558, 470146.3.peg.1563, 470146.3.peg.1564, 470146.3.peg.1562